Organism: Vibrio superstes NBRC 103154. Proteins placed by automatic annotation (unreviewed entries).

Sub-pathway: dTMP from thymine
Step 1 of 2: thymidine phosphorylase (EC 2.4.2.4); pyrimidine-nucleoside phosphorylase (EC 2.4.2.2). Genes: deoA (VSU01S_23890, A0A511QS09)
  thymidine + phosphate = 2-deoxy-alpha-D-ribose 1-phosphate + thymine [RHEA:16037]

Pathway: dTMP biosynthesis via salvage pathway (pyrimidine metabolism) in Vibrio superstes NBRC 103154.
